Organism: Planobispora rosea. Proteins placed by automatic annotation (unreviewed entries).

Sub-pathway: sulfite from sulfate
Step 1 of 3: sulfate adenylyltransferase (EC 2.7.7.4). Genes: cysN (Pro02_54010, A0A8J3S4G1)
  sulfate + ATP + H(+) = adenosine 5'-phosphosulfate + diphosphate [RHEA:18133]

Pathway: hydrogen sulfide biosynthesis (sulfur metabolism) in Planobispora rosea.
